EMBL GEMs Tepidimonas fonticaldi PL17, a genome-scale metabolic model of Tepidimonas fonticaldi PL17: subsystems with one or two reactions
The model file names no subsystems; reactions are grouped by the subsystem or pathway that their identifiers have in BiGG, VMH, KEGG or MetaCyc, so a group may be only a fragment of its pathway.

Benzoate degradation
1. 3-oxoadipyl-CoA thiolase (3OXCOAT), EC 2.3.1.174
   CoA + 3-Oxoadipyl-CoA => Acetyl-CoA + Succinyl-CoA  (cytosol)
   Genes: WP_068608102.1 or WP_068609719.1

Aminosugars metabolism
1. Phosphoacetylglucosamine mutase (ACGAMPM), EC 5.4.2.3
   N-Acetyl-D-glucosamine 6-phosphate <=> N-Acetyl-D-glucosamine 1-phosphate  (cytosol)

Propanoate metabolism
1. Acetyl-CoA synthase (propionate) (ACS2), EC 6.2.1.17
   ATP + CoA + Propionate (n-C3:0) => AMP + Propanoyl-CoA + Diphosphate  (cytosol)
   Genes: WP_068607704.1
2. (S)-Methylmalonate semialdehyde:NAD+ oxidoreductase (CoA-propanoylating) (MMTSAO), EC 1.2.1.27
   CoA + NAD+ + (S)-Methylmalonate semialdehyde => CO2 + NADH + Propanoyl-CoA  (cytosol)
   Genes: WP_068607699.1

Purine synthesis
1. Adenosine kinase (ADNK3)
   Adenosine + GTP => AMP + GDP + H+  (cytosol)
   Genes: WP_068608478.1
2. Adenosine kinase (ADNK4)
   Adenosine + DGTP => AMP + DGDP + H+  (cytosol)
   Genes: WP_068608478.1

Coenzymes and prosthetic groups
1. 4 amino 5 hydroxymethyl 2 methylpyrimidine synthetase (AHMMPS_1)
   5-amino-1-(5-phospho-D-ribosyl)imidazole + H2O => 4-Amino-5-hydroxymethyl-2-methylpyrimidine + Glycolaldehyde + 0.5 O2 + Phosphate  (cytosol)

Purine metabolism (De novo)
1. Phosphoribosylaminoimidazole carboxylase  ATP dependent (AIRC1)
   5-amino-1-(5-phospho-D-ribosyl)imidazole + ATP + CO2 + H2O => 5-amino-1-(5-phospho-D-ribosyl)imidazole-4-carboxylate + ADP + 2 H+ + Phosphate  (cytosol)
   Genes: WP_068607987.1 and WP_068607989.1

IMP Biosynthesis
1. Phosphoribosylaminoimidazole carboxylase (AIRCr), EC 4.1.1.21
   5-amino-1-(5-phospho-D-ribosyl)imidazole + CO2 <=> 5-amino-1-(5-phospho-D-ribosyl)imidazole-4-carboxylate + H+  (cytosol)
   Genes: WP_068607987.1 and WP_068607989.1

TCA cycle
1. Pyruvate dehydrogenase (dihydrolipoamide dehydrogenase) reversible (PDHcr), EC 1.8.1.4
   NAD+ + Dihydrolipoamide => H+ + NADH + Lipoamide  (cytosol)
   Genes: WP_068609662.1
2. Oxoglutarate dehydrogenase (lipoamide) (AKGDa), EC 1.2.4.2
   2-Oxoglutarate + H+ + Lipoamide <=> CO2 + S Succinyldihydrolipoamide  (cytosol)
   Genes: WP_068609667.1

Sulfur metabolism
1. Adenosine 5'-phosphosulfate reductase; (APSR), EC 1.8.4.10
   Adenosine 5'-phosphosulfate + Reduced thioredoxin => AMP + 2 H+ + Sulfite + Oxidized thioredoxin  (cytosol)
   Genes: WP_068607059.1
2. Metanesulfonate reductase  NADPH2 (MSULR), EC 1.8.2.2
   3 H2O + 3 NADP+ + Methanethiol <=> 4 H+ + Methanesulfonate + 3 NADPH  (cytosol)

Respiratory chain
1. BC10 new (BC10_new)
   2 H+ [cytosol] + 2 Ferricytochrome c-553 [cytosol] + Menaquinol 6 [cytosol] => 4 H+ [extracellular space] + Menaquinone 6 [cytosol] + 2 Ferrocytochrome c-553 [cytosol]
2. LDH D1 (LDH_D1)
   D-Lactate + Menaquinone 6 => Pyruvate + Menaquinol 6  (cytosol)

Glycine, serine and threonine metabolism
1. Betaine-aldehyde dehydrogenase (BETALDHx), EC 1.2.1.8
   Betaine aldehyde + H2O + NAD+ => Glycine betaine + 2 H+ + NADH  (cytosol)
2. SER AL (SER_AL), EC 4.3.1.19
   L-Serine => H+ + Pyruvate + Ammonia  (cytosol)
   Genes: WP_068608505.1

ROS Detoxification
1. CCP, EC 1.11.1.5
   2 H+ + Hydrogen peroxide + 2 Ferrocytochrome c-553 => 2 H2O + 2 Ferricytochrome c-553  (cytosol)
   Genes: WP_068608316.1

Other Amino Acid Metabolism
1. Choline dehydrogenase (CHOLD), EC 1.1.1.1
   Choline + NAD+ => Betaine aldehyde + H+ + NADH  (cytosol)
   Genes: WP_068608249.1

Transport, ABC system
1. Choline sulfate ABC transporter (CHOLSabc)
   ATP [cytosol] + H2O [cytosol] + Choline sulfate [periplasm] => ADP [cytosol] + H+ [cytosol] + Phosphate [cytosol] + Choline sulfate [cytosol]
2. Urea transport via ABC system (periplasm) (UREAabcpp)
   ATP [cytosol] + H2O [cytosol] + Urea [periplasm] => ADP [cytosol] + H+ [cytosol] + Phosphate [cytosol] + Urea [cytosol]
   Genes: WP_068608778.1 and WP_068608780.1 and WP_068608783.1 and WP_068609632.1 and WP_068609826.1

Alternate Carbon and Nitrogen source, Amines and Polyamines Metabolism
1. CHOLINE-SULFATASE-RXN (CHOLSH), EC 3.1.6.6
   H2O + Choline sulfate => Choline + H+ + Sulfate  (cytosol)

Nucleotides
1. Adenylate kinase (CPK1)
   CMP + CTP <=> 2 CDP  (cytosol)
2. Sulfate adenylyltransferase (SADT), EC 2.7.7.4
   ATP + H+ + Sulfate => Adenosine 5'-phosphosulfate + Diphosphate  (cytosol)
   Genes: WP_068607061.1 and WP_068607063.1

Putative Transporters
1. Cyanate transport via proton symport (CYNTt2)
   Cyanate [extracellular space] + H+ [extracellular space] => Cyanate [cytosol] + H+ [cytosol]
2. 3-phenylpropionate transport via proton symport, reversible (PPPNt2r)
   H+ [extracellular space] + Phenylpropanoate [extracellular space] <=> H+ [cytosol] + Phenylpropanoate [cytosol]
   Genes: WP_068610277.1

cyanophycin metabolism
1. Cyanophycinase (CYPHYC)
   2 H2O + Cyanophycin (multi-Larginyl-poli [L--aspartic acid]) polimer (n+2) => L-Arginine + L-Aspartate + Cyanophycin (multi-Larginyl-poli [L--aspartic acid]) polimer (n)  (cytosol)
   Genes: WP_082955267.1
2. Cyanophycin sinthetase (CYPHYS)
   L-Arginine + L-Aspartate + 2 ATP + Cyanophycin (multi-Larginyl-poli [L--aspartic acid]) polimer (n) => 2 ADP + 2 H+ + 2 Phosphate + Cyanophycin (multi-Larginyl-poli [L--aspartic acid]) polimer (n+2)  (cytosol)
   Genes: WP_068609593.1

Membrane bioenergetics
1. Menauinol oxidase  72 protons (CYTB_B3)
   4 H+ [cytosol] + 0.5 O2 [cytosol] + Menaquinol 7 [cytosol] => H2O [cytosol] + 4 H+ [extracellular space] + Menaquinone 7 [cytosol]
2. NADH dehydrogenase  Menaquinone 7  no proton (NADH4)
   H+ + NADH + Menaquinone 7 => NAD+ + Menaquinol 7  (cytosol)
   Genes: WP_068610668.1

Purine metabolism
1. Deoxyguanosine kinase (DGNSK), EC 2.7.1.113, 2.7.1.145, 2.7.1.74
   ATP + Deoxyguanosine => ADP + DGMP + H+  (cytosol)

Lysine biosynthesis
1. Dihydrodipicolinate reductase (NADH) reversible (DHDPRx_r), EC 1.3.1.26
   2,3-Dihydrodipicolinate + H+ + NADH <=> NAD+ + 2,3,4,5-Tetrahydrodipicolinate  (cytosol)

Phenylacetyl-CoA pathway
1. 1,2-Dihydroxy-1,2-dihydrophenylacetyl-CoA Hydratase/Isomerase/Ketothiolase complex (DHPACCOAHIT)
   CoA + 2 H2O + 1,2-Dihydroxy-1,2-dihydrophenylacetyl-CoA => (3S)-3-Hydroxyadipyl-CoA + Acetyl-CoA + H+ + H2  (cytosol)
   Genes: (WP_068606372.1 and WP_068608102.1 and WP_068608452.1) or (WP_068608100.1 and WP_068608102.1 and WP_068608452.1)

Riboflavin metabolism
1. GTP cyclohydrolase II (GTPCII)
   GTP + 3 H2O => Formate + 2 H+ + Diphosphate + 2 5 Diamino 6 hydroxy 4 5 phosphoribosylamino pyrimidine  (cytosol)
   Genes: WP_068610524.1
2. Diaminohydroxyphosphoribosylaminopyrimidine deaminase (DHPPDA)
   H+ + H2O + 2 5 Diamino 6 hydroxy 4 5 phosphoribosylamino pyrimidine => 5-Amino-6-(5'-phosphoribosylamino)uracil + Ammonium  (cytosol)
   Genes: WP_068610542.1

Fatty Acid Metabolism
1. FAS200
   3 H+ + Malonyl-CoA + 2 NADPH + Octadecanoate (n-C18:0) => CO2 + CoA + H2O + 2 NADP+ + Arachidic acid  (cytosol)

Fatty acid synthesis
1. Fatty acid biosynthesis (n-C20:0) (FASC200ACP)
   3 H+ + Malonyl-[acyl-carrier protein] + 2 NADPH + Octadecanoyl-ACP (n-C18:0ACP) => Acyl carrier protein + CO2 + H2O + 2 NADP+ + Eicosanoyl-ACP (n-C20:0)  (cytosol)

Fructose and mannose metabolism
1. D Fructose 1 phosphate D glyceraldehyde 3 phosphate lyase (FBA2), EC 4.1.2.13
   D-Fructose 1-phosphate <=> Dihydroxyacetone phosphate + D-Glyceraldehyde  (cytosol)
   Genes: WP_068607969.1
2. Mannose 1 phosphate guanylyltransferase (MAN1PT), EC 2.7.7.13
   GTP + H+ + D-Mannose 1-phosphate => GDP-D-mannose + Diphosphate  (cytosol)
   Genes: WP_068607434.1 or WP_068608921.1

Methane metabolism
1. Formate dehydrogenase (FDH), EC 1.2.1.2
   Formate + NAD+ => CO2 + NADH  (cytosol)
   Genes: WP_068607159.1 and WP_068608699.1

Photosynthesis
1. Ferredoxin---NADP+ reductase (FNOR), EC 1.18.1.2
   H+ + NADP+ + 2 Reduced ferredoxin <=> NADPH + 2 Oxidized ferredoxin  (cytosol)

Glycolysis
1. GADktpp, EC 1.1.99.3
   FAD [cytosol] + D-Gluconate [periplasm] <=> FADH2 [cytosol] + 2-Dehydro-D-gluconate [periplasm]

Glyoxylate Metabolism
1. Glycolate dehydrogenase (NAD) (GLYCLTDx), EC 1.1.1.79
   Glyoxylate + H+ + NADH => Glycolate + NAD+  (cytosol)
   Genes: WP_068606911.1 or WP_068607464.1
2. Glycolate dehydrogenase (NADP) (GLYCLTDy), EC 1.1.1.79
   Glyoxylate + H+ + NADPH => Glycolate + NADP+  (cytosol)
   Genes: WP_068606911.1 or WP_068607464.1

Glyoxylate and dicarboxylate metabolism
1. Glycolate oxidase (GLYCTO1), EC 1.1.3.15
   Glycolate + O2 => Glyoxylate + Hydrogen peroxide  (cytosol)
   Genes: WP_068608366.1 or (WP_068607241.1 and WP_068607672.1 and WP_082955353.1)

Calvin cycle/Pentose phosphate pathway
1. Glyoxalase I; Ni-dependent (GLYOX_1), EC 4.4.1.5
   (R)-S-Lactoylglutathione <=> Reduced glutathione + Methylglyoxal  (cytosol)
   Genes: WP_068610441.1
2. Phosphoribulokinase (PRUK), EC 2.7.1.19
   ATP + D-Ribulose 5-phosphate => ADP + H+ + D-Ribulose 1,5-bisphosphate  (cytosol)

Glutathione metabolism
1. Glutathione peridoxase (GTHPi), EC 1.11.1.9
   2 Reduced glutathione + Hydrogen peroxide => Oxidized glutathione + 2 H2O  (cytosol)
   Genes: WP_068607801.1
2. Glutathione hydralase (periplasmic) (GTHRDH_syn), EC 3.4.19, 3.4.19.13
   Reduced glutathione + H2O => Cys-Gly + L-Glutamate  (cytosol)

Butanoate metabolism
1. HCO3 equilibration reaction (HCO3E), EC 4.2.1.1
   CO2 + H2O <=> H+ + Bicarbonate  (cytosol)
   Genes: WP_068606959.1 (can also be spontaneous)

Terpenoid backbone biosynthesis
1. Hydroxymethylglutaryl-CoA lyase (HMGL), EC 4.1.3.4
   Hydroxymethylglutaryl CoA => Acetoacetate + Acetyl-CoA  (cytosol)
   Genes: WP_068606909.1

Citrate cycle (TCA cycle)
1. Isocitrate dehydrogenase (NAD) (ICDHx), EC 1.1.1.41
   Isocitrate + NAD+ <=> 2-Oxoglutarate + CO2 + NADH  (cytosol)
   Genes: WP_068610549.1

Channel-type facilitator
1. Potassium transport out via proton antiport (Kt3r)
   Potassium [cytosol] + H+ [extracellular space] => H+ [cytosol] + Potassium [extracellular space]
   Genes: WP_068607454.1 or WP_068607456.1 or WP_068607458.1 or WP_082955332.1 or WP_082955334.1

Polyprenyl Metabolism
1. 2C-methyl-D-erythritol 2,4 cyclodiphosphate dehydratase (MECDPDH)
   2-C-methyl-D-erythritol 2,4-cyclodiphosphate + H+ => 1-hydroxy-2-methyl-2-(E)-butenyl 4-diphosphate + H2O  (cytosol)
   Genes: WP_068609372.1

Inositol phosphate metabolism
1. Myo Inositol 1 phosphate synthase (MI1PS), EC 5.5.1.4
   D-Glucose 6-phosphate => 1D-myo-Inositol 1-phosphate  (cytosol)

1 2 Propanediol Catabolism
1. Methylmalonate-semialdehyde dehydrogenase (propanol) (MMSAD2), EC 1.2.1.87
   CoA + NAD+ + Propanal <=> H+ + NADH + Propanoyl-CoA  (cytosol)
   Genes: WP_068607699.1

Inositol Metabolism
1. Methylmalonate-semialdehyde dehydrogenase (malonic semialdehyde) (MMSAD3), EC 1.2.1.27
   CoA + Malonate semialdehyde + NAD+ => Acetyl-CoA + CO2 + NADH  (cytosol)
   Genes: WP_068607699.1

Other
1. Ammomnium proton dissociation (NH3c)
   H+ + Ammonia <=> Ammonium  (cytosol)
   Genes: none (spontaneous)

Biomass and maintenance functions
1. Nucleoside-triphosphatase (ATP) (NTP1), EC 3.6.4.9
   ATP + H2O => ADP + H+ + Phosphate  (cytosol)
   Genes: WP_068607546.1 or WP_068609206.1 or WP_068609501.1
2. ATP maintenance requirement (ATPM), EC 3.6.1.15, 3.6.1.3, 3.6.1.5
   ATP + H2O => ADP + H+ + Phosphate  (cytosol)
   Genes: none (spontaneous)

Central Metabolism
1. 3-oxoacid CoA-transferase (Succinyl-CoA: acetoacetate) (OCOAT1), EC 2.8.3.5
   Acetoacetate + Succinyl-CoA => Acetoacetyl-CoA + Succinate  (cytosol)
   Genes: WP_068610462.1 or WP_068610464.1 or (WP_068610462.1 and WP_068610464.1)

Amino Acid Metabolism
1. Ornithine transacetylase (ORNTAC), EC 2.3.1.35
   N2-Acetyl-L-ornithine + L-Glutamate <=> N-Acetyl-L-glutamate + Ornithine  (cytosol)
   Genes: WP_068607158.1 or WP_068608749.1

Gluconeogenesis
1. Pyruvate dehydrogenase (lipoamide) (PDHa), EC 1.2.4.1
   H+ + Pyruvate + Lipoamide => CO2 + S-Acetyldihydrolipoamide  (cytosol)
   Genes: WP_068609771.1
2. Pyruvate dehydrogenase (dihydrolipoamide) reversible (PDHbr), EC 2.3.1.12
   CoA + S-Acetyldihydrolipoamide <=> Acetyl-CoA + Dihydrolipoamide  (cytosol)
   Genes: WP_068609769.1

Phenylalanine metabolism
1. Phenylacetyl-CoA oxygenase/reductase (PHACOAOR)
   H2 + O2 + Phenylacetyl-CoA => 1,2-Dihydroxy-1,2-dihydrophenylacetyl-CoA  (cytosol)
   Genes: WP_068608086.1 and WP_068608088.1 and WP_068608090.1 and WP_068608092.1 and WP_068608094.1

Respiration
1. Polyphosphate kinase (PPK2r)
   ATP + Diphosphate => ADP + Inorganic triphosphate  (cytosol)
   Genes: WP_068610138.1
2. Polyphosphate kinase (PPKr)
   ATP + Phosphate => ADP + Diphosphate  (cytosol)
   Genes: WP_068610138.1

Vitamin B6 metabolism
1. Pyridoxine oxidase (PYDXNO), EC 1.4.3.5
   O2 + Pyridoxine => Hydrogen peroxide + Pyridoxal  (cytosol)
   Genes: WP_068606360.1 or WP_082955273.1

Pyridoxine Metabolism
1. Pyridoxal oxidase (PYDXO), EC 1.4.3.5
   2 Hydrogen peroxide + Pyridoxamine => 2 H2O + Ammonium + 0.5 O2 + Pyridoxal  (cytosol)
   Genes: WP_082955273.1

Carbon fixation
1. Ribulose-bisphosphate carboxylase (RBCh), EC 4.1.1.39
   O2 + D-Ribulose 1,5-bisphosphate => 2-Phosphoglycolate + 3-Phospho-D-glycerate + 2 H+  (cytosol)
   Genes: WP_068610114.1 and WP_068610116.1

Cofactor Metabolism
1. SHCHF2
   Fe2+ + Sirohydrochlorin 2 => 2 H+ + Siroheme  (cytosol)
   Genes: WP_058616755.1

Alanine, aspartate and glutamate metabolism
1. Serine-pyruvate aminotransferase (SPTc), EC 2.6.1.51
   Pyruvate + L-Serine <=> L-Alanine + Hydroxypyruvate  (cytosol)
   Genes: WP_068606266.1

Oxidoreduction of electron transfer metabolites
1. Succinyl-coA reductase (NADPH) (SSCOARy), EC 1.2.1.76
   H+ + NADPH + Succinyl-CoA <=> CoA + NADP+ + Succinic semialdehyde  (cytosol)
   Genes: WP_068607572.1

SUCC transport
1. Succinate transport via ABC system (SUCCabc)
   ATP [cytosol] + H2O [cytosol] + Succinate [extracellular space] => ADP [cytosol] + H+ [cytosol] + Phosphate [cytosol] + Succinate [cytosol]
   Genes: WP_068610332.1

Cofactor and Prosthetic Group Metabolism
1. Hydrogen peroxide reductase (thioredoxin) (THIORDXi), EC 1.11.1.16
   Hydrogen peroxide + Reduced thioredoxin => 2 H2O + Oxidized thioredoxin  (cytosol)
   Genes: (WP_068606443.1 and WP_068607138.1) or (WP_068606443.1 and WP_068607985.1) or (WP_068606443.1 and WP_068609536.1)

Thiamine metabolism
1. Thiaminase (TMN), EC 3.5.99.2
   H2O + Thiamin => 4-Amino-5-hydroxymethyl-2-methylpyrimidine + 4-Methyl-5-(2-hydroxyethyl)-thiazole + H+  (cytosol)

Tryptophan metabolism
1. Tryptophan transaminase (TRPTA), EC 2.6.1.27
   2-Oxoglutarate + L-Tryptophan <=> L-Glutamate + Indolepyruvate  (cytosol)
   Genes: WP_068607784.1 or WP_068609162.1 or WP_082955510.1

UREA CYCLE
1. Urease (UREA), EC 3.5.1.5
   2 H+ + H2O + Urea => CO2 + 2 Ammonium  (cytosol)
   Genes: WP_068608768.1 and WP_068608770.1 and WP_068608773.1

Nucleotides and nucleic acids
1. Uricase (URIC), EC 1.7.3.3
   2 H2O + O2 + Urate => Allantoin + CO2 + Hydrogen peroxide  (cytosol)
   Genes: WP_068610608.1